# Amino acid metabolism > biosynthesis > glutamate family > glutamate-derived amino acids > proline > main pathway

Organism: Salvia bowleyana
Source: MapMan bin assignment (PLAZA 5.0)

Amino acid metabolism > biosynthesis > glutamate family > glutamate-derived amino acids > proline > main pathway > pyrroline-5-carboxylate reductase (1):
- SalBow6G3161

Identifier: 4.1.1.1.4.1
Parent bin: Amino acid metabolism > biosynthesis > glutamate family > glutamate-derived amino acids > proline
Child terms with annotated genes: Amino acid metabolism > biosynthesis > glutamate family > glutamate-derived amino acids > proline > main pathway > pyrroline-5-carboxylate reductase (1)
